# Coenzyme metabolism > iron-sulfur cluster assembly machinery > plastidial SUF system > transfer phase > scaffold protein (HCF101)

Organism: Coffea canephora
Source: MapMan bin assignment (PLAZA 5.0)

Genes assigned to this bin (1):
- Cc06_g09380

Identifier: 7.11.1.2.3
Parent bin: Coenzyme metabolism > iron-sulfur cluster assembly machinery > plastidial SUF system > transfer phase
